Organism: Coriobacterium glomerans PW2, genome GCF_000195315.1 (Actinomycetota); 11 of 18 orthologous groups of one pathway present.

- Pgi, Glucose-6-phosphate isomerase (COG0166; EC 5.3.1.9): CORGL_RS03585 (WP_013708557.1, 564 aa)
  alpha-D-glucose 6-phosphate = beta-D-fructose 6-phosphate
- PfkA, 6-phosphofructokinase, ATP- or PPi-dependent (COG0205; EC 2.7.1.11;EC 2.7.1.90): CORGL_RS01990 (WP_245526935.1, 330 aa)
  beta-D-fructose 6-phosphate + ATP = beta-D-fructose 1,6-bisphosphate + ADP + H(+); beta-D-fructose 6-phosphate + diphosphate = beta-D-fructose 1,6-bisphosphate + phosphate + H(+)
- RbsK, 6-phosphofructokinase, ribokinase family (COG0524; EC 2.7.1.11): CORGL_RS00600 (WP_013707986.1, 321 aa), CORGL_RS02965 (WP_013708438.1, 358 aa), CORGL_RS03620 (WP_245526964.1, 263 aa), CORGL_RS03625 (WP_013708565.1, 266 aa), CORGL_RS04320 (WP_013708705.1, 315 aa), CORGL_RS06060 (WP_013709032.1, 309 aa), CORGL_RS07130 (WP_013709232.1, 304 aa), CORGL_RS07675 (WP_013709333.1, 315 aa)
  beta-D-fructose 6-phosphate + ATP = beta-D-fructose 1,6-bisphosphate + ADP + H(+)
- Fba, Fructose bisphosphate aldolase, class II (COG0191; EC 4.1.2.13): CORGL_RS00570 (WP_013707980.1, 293 aa), CORGL_RS02150 (WP_013708280.1, 284 aa), CORGL_RS03115 (WP_013708469.1, 288 aa), CORGL_RS04870 (WP_013708802.1, 292 aa), CORGL_RS07680 (WP_013709334.1, 278 aa), CORGL_RS07995 (WP_013709398.1, 300 aa)
  beta-D-fructose 1,6-bisphosphate = D-glyceraldehyde 3-phosphate + dihydroxyacetone phosphate
- TpiA, Triosephosphate isomerase (COG0149; EC 5.3.1.1): CORGL_RS06425 (WP_013709097.1, 259 aa)
  D-glyceraldehyde 3-phosphate = dihydroxyacetone phosphate
- GapA, Glyceraldehyde-3-phosphate dehydrogenase (COG0057; EC 1.2.1.12): CORGL_RS06435 (WP_013709099.1, 342 aa)
  D-glyceraldehyde 3-phosphate + phosphate + NAD(+) = (2R)-3-phospho-glyceroyl phosphate + NADH + H(+)
- Pgk, 3-phosphoglycerate kinase (COG0126; EC 2.7.2.3): CORGL_RS06430 (WP_013709098.1, 398 aa)
  (2R)-3-phosphoglycerate + ATP = (2R)-3-phospho-glyceroyl phosphate + ADP
- GpmA, Phosphoglycerate mutase, BPG-dependent (COG0588; EC 5.4.2.11): CORGL_RS03385 (WP_013708518.1, 258 aa)
  (2R)-2-phosphoglycerate = (2R)-3-phosphoglycerate
- GpmI, Phosphoglycerate mutase, BPG-independent (COG0696; EC 5.4.2.12): CORGL_RS06420 (WP_013709096.1, 518 aa)
  (2R)-2-phosphoglycerate = (2R)-3-phosphoglycerate
- Eno, Enolase (COG0148; EC 4.2.1.11): CORGL_RS01130 (WP_013708087.1, 432 aa)
  (2R)-2-phosphoglycerate = phosphoenolpyruvate + H2O
- PykF, Pyruvate kinase (COG0469; EC 2.7.1.40): CORGL_RS01640 (WP_013708184.1, 486 aa)
  pyruvate + ATP = phosphoenolpyruvate + ADP + H(+)
Not found in this genome: Glk (COG0837), Hxk (COG5026), OxdD (COG2140), Pfk2 (COG4809), Fba1 (COG3588), FbaB (COG1830), ApgM (COG3635)

Pathway or system: Glycolysis.
